A KEGG organism pathway
Organism: Sardina pilchardus (sardine) (Eukaryotes > Animals > Fishes > other Teleostei)
Genes are placed on KEGG's reference pathway by orthology. The organism may not use every step.

Genes
* get3 (134101840): arsenite/tail-anchored protein-transporting ATPase [K01551; EC 7.3.2.7, 7.3.-.-]
* srp14 (134067788): signal recognition particle subunit SRP14 [K03104]
* srp19 (134089270): signal recognition particle subunit SRP19 [K03105]
* srp54 (134067618): signal recognition particle subunit SRP54 [K03106; EC 3.6.5.4]
* srp68 (134093072): signal recognition particle subunit SRP68 [K03107]
* srp72 (134069369): signal recognition particle subunit SRP72 [K03108]
* srp9 (134097713): signal recognition particle subunit SRP9 [K03109]
* oxa1l (134059461): YidC/Oxa1 family membrane protein insertase [K03217]
* sec61g (134066221): protein transport protein SEC61 subunit gamma and related proteins [K07342]
* 134100945: protein transport protein SEC61 subunit gamma and related proteins [K07342]
* sec61b (134083303): protein transport protein SEC61 subunit beta [K09481]
* 134101516: endoplasmic reticulum chaperone BiP-like [K09490; EC 5.6.1.10]
* sec63 (134098222): translocation protein SEC63 [K09540]
* immp1l (134096025): mitochondrial inner membrane protease subunit 1 [K09647; EC 3.4.21.-]
* immp2l (134093630): mitochondrial inner membrane protease subunit 2 [K09648; EC 3.4.21.-]
* sec61a1a (134092834): protein transport protein SEC61 subunit alpha [K10956]
* srprb (134066242): signal recognition particle receptor subunit beta [K12272]
* sec62 (134075080): translocation protein SEC62 [K12275]
* spcs1 (134091802): signal peptidase complex subunit 1 [K12946; EC 3.4.-.-]
* spcs2 (134099073): signal peptidase complex subunit 2 [K12947; EC 3.4.-.-]
* spcs3 (134065455): signal peptidase complex subunit 3 [K12948; EC 3.4.-.-]
* sec11a (134093594): signal peptidase I [K13280; EC 3.4.21.89]
* srpra (134099316): signal recognition particle receptor subunit alpha [K13431]
* sgta (134101648): small glutamine-rich tetratricopeptide repeat-containing protein alpha [K16365]
* get4 (134076317): Golgi to ER traffic protein 4 [K23387]
* ubl4a (134088573): ubiquitin-like protein 4 [K23388]
* bag6l (134072318): large proline-rich protein BAG6 [K23390]
* tmem208 (134068438): SRP-independent targeting protein 2 [K27164]

Name of this pathway: Protein export - Sardina pilchardus (sardine)
KEGG pathway spil03060
Class: Genetic Information Processing > Folding, sorting and degradation
